Pathway: Tryptophan metabolism - Bacillus sonorensis
KEGG pathway bson00380
Organism: Bacillus sonorensis (Prokaryotes > Bacteria > Bacilli > Bacillus)
Projected from a reference pathway through KEGG orthologs, so not all of it need apply to this organism.
Class: Metabolism > Amino acid metabolism

Reactions:
- 2-Amino-3-carboxymuconate semialdehyde => 2-Aminomuconate semialdehyde. 2-Amino-3-carboxymuconate semialdehyde <=> 2-Aminomuconate semialdehyde + CO2 (R04323, EC 4.1.1.45). Catalysed by aminocarboxymuconate-semialdehyde decarboxylase: S101395_00389.
- 2-Aminomuconate semialdehyde => 2-Aminomuconate. 2-Aminomuconate semialdehyde + NAD+ + H2O <=> 2-Aminomuconate + H+ + NADH (R03889, EC 1.2.1.32). Catalysed by aminomuconate-semialdehyde/2-hydroxymuconate-6-semialdehyde dehydrogenase: dmpC (S101395_00391).
- 3-Hydroxyanthranilate => Cinnavalininate. 2 3-Hydroxyanthranilate + 4 Oxygen <=> Cinnavalininate + 2 Superoxide + 2 Hydrogen peroxide + 2 H+ (R02670, EC 1.11.1.6). Catalysed by catalase: katE (S101395_00275), S101395_00276, S101395_04896.
- Indole-3-acetaldehyde => Indole-3-acetate. Indole-3-acetaldehyde + NAD+ + H2O <=> Indole-3-acetate + NADH + H+ (R02678, EC 1.2.1.3). Catalysed by aldehyde dehydrogenase (NAD+): S101395_02360.
- L-Tryptophan => Indolepyruvate. L-Tryptophan + H2O + Oxygen <=> Indolepyruvate + Ammonia + Hydrogen peroxide (R00677, EC 1.4.3.2). Catalysed by L-amino-acid oxidase: aofH (S101395_02976).
- (Indol-3-yl)acetamide => Indole-3-acetate. (Indol-3-yl)acetamide + H2O <=> Indole-3-acetate + Ammonia (R03096, EC 3.5.1.4). Catalysed by amidase: nylA (S101395_04709).
- 2-Oxoadipate => Glutaryl-CoA. 2-Oxoadipate + CoA + NAD+ <=> Glutaryl-CoA + CO2 + NADH + H+ (R01933, EC 1.2.1.-). Catalysed by dihydrolipoyl dehydrogenase: pdhD (S101395_01042), S101395_02017, S101395_03273; 2-oxoglutarate dehydrogenase E2 component (dihydrolipoamide succinyltransferase): S101395_02347.
- Acetoacetyl-CoA => Acetyl-CoA. 2 Acetyl-CoA <=> CoA + Acetoacetyl-CoA (R00238, EC 2.3.1.9). Catalysed by acetyl-CoA C-acetyltransferase: atoB (S101395_00421).
- 5-Hydroxyindoleacetaldehyde => 5-Hydroxyindoleacetate. 5-Hydroxyindoleacetaldehyde + NAD+ + H2O <=> 5-Hydroxyindoleacetate + H+ + NADH (R04903, EC 1.2.1.3). Catalysed by aldehyde dehydrogenase (NAD+): S101395_02360.
- Melatonin => 6-Hydroxymelatonin. Melatonin + [Reduced NADPH---hemoprotein reductase] + Oxygen <=> 6-Hydroxymelatonin + [Oxidized NADPH---hemoprotein reductase] + H2O (R03629, EC 1.14.14.1). Catalysed by cytochrome P450 / NADPH-cytochrome P450 reductase: S101395_01646.
